Organism: Ceratophyllum demersum
Source: MapMan bin assignment (PLAZA 5.0)

Receptor complex (18):
CDE05G2976, CDE02G3707, CDE02G0300, CDE02G3463, CDE02G0290, CDE02G2453, CDE02G4306, CDE02G1787, CDE06G1443, CDE09G0021, CDE08G0170, CDE09G0811, CDE05G2201, CDE09G0998, CDE11G0075, CDE09G1057, CDE07G2067, CDE06G1427

Protein phosphatase (6):
CDE07G1896, CDE06G0076, CDE08G0159, CDE02G2538, CDE08G0238, CDE02G3121

Protein kinase (1):
CDE04G2935

Transcription factor (10):
CDE10G0609 CDE07G1299 CDE04G1861 CDE02G3914 CDE06G0898 CDE01G0468 CDE09G1407 CDE04G2519 CDE02G3231 CDE10G0859

Scaffold protein (3):
CDE03G0283, CDE04G1902, CDE06G2092

MapMan bin: Phytohormone action > brassinosteroid > perception and signal transduction
Identifier: 11.3.2
Parent bin: Phytohormone action > brassinosteroid
Child terms with annotated genes: Phytohormone action > brassinosteroid > perception and signal transduction > receptor complex (18); Phytohormone action > brassinosteroid > perception and signal transduction > protein phosphatase (BSU/BSL) (6); Phytohormone action > brassinosteroid > perception and signal transduction > protein kinase (BIN2) (1); Phytohormone action > brassinosteroid > perception and signal transduction > transcription factor (BES/BZR) (10); Phytohormone action > brassinosteroid > perception and signal transduction > scaffold protein (TTL) (3)
